FAD biosynthesis in Bacteroides stercorirosoris

Class: Cofactor biosynthesis. Proteins placed by automatic annotation (unreviewed entries).

Sub-pathway: FAD from FMN
Step 1 of 1: FAD synthase (EC 2.7.7.2); riboflavin kinase (EC 2.7.1.26). Genes: SAMN05444350_11564 (A0A1M6GJC0)
  FMN + ATP + H(+) = FAD + diphosphate [RHEA:17237]
  riboflavin + ATP = FMN + ADP + H(+) [RHEA:14357]
